S-adenosyl-L-methionine biosynthesis in Clavibacter phaseoli

Class: Amino-acid biosynthesis. Proteins placed by automatic annotation (unreviewed entries).

Sub-pathway: S-adenosyl-L-methionine from L-methionine
Step 1 of 1: methionine adenosyltransferase (EC 2.5.1.6). Genes: metK (ITJ42_11505, A0A8I0SC84)
  L-methionine + ATP + H2O = S-adenosyl-L-methionine + phosphate + diphosphate [RHEA:21080]
